Threonine and Lysine Metabolism in Frankia casuarinae CcI3
Subsystem of EMBL GEMs Frankia casuarinae CcI3, a genome-scale metabolic model of Frankia casuarinae CcI3. It holds 13 reactions and 17 genes.
The model file names no subsystems; reactions are grouped by the subsystem or pathway that their identifiers have in BiGG, VMH, KEGG or MetaCyc, so a group may be only a fragment of its pathway.

1. Aspartate kinase, EC 2.7.2.4
   L-Aspartate + ATP <=> 4-Phospho-L-aspartate + ADP  (cytosol)
   Genes: WP_011434729.1 or WP_049760898.1

2. Aspartate-semialdehyde dehydrogenase, EC 1.2.1.11
   L-Aspartate 4-semialdehyde + NADP+ + Phosphate <=> 4-Phospho-L-aspartate + H+ + NADPH  (cytosol)
   Genes: WP_011434728.1

3. L-allo-threonine dehydrogenase, EC 1.1.1.381
   L-Allo-threonine + NADP+ <=> L-2-Amino-3-oxobutanoate + H+ + NADPH  (cytosol)

4. Homoserine dehydrogenase (NADPH), EC 1.1.1.3
   L-Homoserine + NADP+ <=> L-Aspartate 4-semialdehyde + H+ + NADPH  (cytosol)
   Genes: WP_011438101.1

5. Dihydrodipicolinate synthase
   L-Aspartate 4-semialdehyde + Pyruvate => 2,3-Dihydrodipicolinate + H+ + 2 H2O  (cytosol)
   Genes: WP_011437920.1

6. Dihydrodipicolinate reductase (NADPH), EC 1.3.1.26
   2,3-Dihydrodipicolinate + H+ + NADPH => NADP+ + 2,3,4,5-Tetrahydrodipicolinate  (cytosol)
   Genes: WP_083503390.1

7. Tetrahydrodipicolinate succinylase, EC 2.3.1.117
   H2O + Succinyl-CoA + 2,3,4,5-Tetrahydrodipicolinate => CoA + N-Succinyl-2-L-amino-6-oxoheptanedioate  (cytosol)
   Genes: WP_011437854.1 or WP_011438230.1

8. Succinyldiaminopimelate transaminase, EC 2.6.1.17
   2-Oxoglutarate + N-Succinyl-LL-2,6-diaminoheptanedioate <=> L-Glutamate + N-Succinyl-2-L-amino-6-oxoheptanedioate  (cytosol)
   Genes: WP_011436493.1 or WP_011436500.1 or WP_011438187.1

9. Homoserine kinase, EC 2.7.1.39
   ATP + L-Homoserine => ADP + H+ + O-Phospho-L-homoserine  (cytosol)
   Genes: WP_011438099.1

10. Threonine synthase, EC 4.2.3.1
   H2O + O-Phospho-L-homoserine => Phosphate + L-Threonine  (cytosol)
   Genes: WP_011438100.1 or WP_011438751.1

11. Succinyl-diaminopimelate desuccinylase, EC 3.5.1.18
   H2O + N-Succinyl-LL-2,6-diaminoheptanedioate => LL-2,6-Diaminoheptanedioate + Succinate  (cytosol)
   Genes: WP_011438229.1

12. Diaminopimelate epimerase, EC 5.1.1.7
   LL-2,6-Diaminoheptanedioate <=> Meso-2,6-Diaminoheptanedioate  (cytosol)
   Genes: WP_035941213.1

13. Diaminopimelate decarboxylase, EC 4.1.1.20
   Meso-2,6-Diaminoheptanedioate + H+ => CO2 + L-Lysine  (cytosol)
   Genes: WP_011438423.1